Integrated stress response (ISR) signaling pathway - Romboutsia hominis
KEGG pathway rhom04156
Organism: Romboutsia hominis (Prokaryotes > Bacteria > Clostridia > Romboutsia)
The steps and any description are KEGG's general ones. This genome's genes are matched to them by orthology.
Only part of this genome's gene assignments is listed here.
Class: Cellular Processes > Cell growth and death

Genes:
  FRIFI_0549: molecular chaperone DnaK [K04043]
  FRIFI_2640: chaperonin GroEL [K04077; EC 5.6.1.7]
